Organism: Sutcliffiella cohnii DSM 6307, genome GCF_002250055.1 (Bacilli); 11 of 11 orthologous groups of one pathway present.

- MurA, UDP-N-acetylglucosamine enolpyruvyl transferase (COG0766; EC 2.5.1.7): BC6307_RS21860 (WP_066420513.1, 433 aa), BC6307_RS22130 (WP_066421510.1, 431 aa)
  phosphoenolpyruvate + UDP-N-acetyl-alpha-D-glucosamine = UDP-N-acetyl-3-O-(1-carboxyvinyl)-alpha-D-glucosamine + phosphate
- MurB, UDP-N-acetylmuramate dehydrogenase (COG0812; 1.3.1.98): BC6307_RS13080 (WP_066417624.1, 304 aa), BC6307_RS21465 (WP_066419437.1, 302 aa)
  UDP-N-acetyl-alpha-D-muramate + NADP(+) = UDP-N-acetyl-3-O-(1-carboxyvinyl)-alpha-D-glucosamine + NADPH + H(+)
- MurC, UDP-N-acetylmuramate-alanine ligase (COG0773; EC 6.3.2.8): BC6307_RS17150 (WP_066413186.1, 431 aa)
  UDP-N-acetyl-alpha-D-muramate + L-alanine + ATP = UDP-N-acetyl-alpha-D-muramoyl-L-alanine + ADP + phosphate + H(+)
- MurD, UDP-N-acetylmuramoylalanine-D-glutamate ligase (COG0771; EC 6.3.2.9): BC6307_RS13090 (WP_066417628.1, 450 aa)
  UDP-N-acetyl-alpha-D-muramoyl-L-alanine + D-glutamate + ATP = UDP-N-acetyl-alpha-D-muramoyl-L-alanyl-D-glutamate + ADP + phosphate + H(+)
- MurE, UDP-N-acetylmuramyl tripeptide synthase (COG0769; EC 6.3.2.13): BC6307_RS09220 (WP_066412566.1, 505 aa), BC6307_RS13100 (WP_066417633.1, 491 aa), BC6307_RS22570 (WP_066413453.1, 505 aa)
  UDP-N-acetyl-alpha-D-muramoyl-L-alanyl-D-glutamate + meso-2,6-diaminopimelate + ATP = UDP-N-acetyl-alpha-D-muramoyl-L-alanyl-gamma-D-glutamyl-meso-2,6-diaminopimelate + ADP + phosphate + H(+)
- MurF, UDP-N-acetylmuramyl pentapeptide synthase (COG0770; EC 6.3.2.10): BC6307_RS24130 (WP_066417752.1, 454 aa)
  UDP-N-acetyl-alpha-D-muramoyl-L-alanyl-gamma-D-glutamyl-L-lysine + D-alanyl-D-alanine + ATP = UDP-N-acetyl-alpha-D-muramoyl-L-alanyl-gamma-D-glutamyl-L-lysyl-D-alanyl-D-alanine + ADP + phosphate + H(+)
- Rfe, UDP-N-acetylmuramyl pentapeptide phosphotransferase/UDP-N-acetylglucosamine-1-phosphate transferase (COG0472; EC 2.7.8.13): BC6307_RS13095 (WP_066417631.1, 324 aa)
  UDP-N-acetyl-alpha-D-muramoyl-L-alanyl-gamma-D-glutamyl-L-lysyl-D-alanyl-D-alanine + di-trans,octa-cis-undecaprenyl phosphate = Mur2Ac(oyl-L-Ala-gamma-D-Glu-L-Lys-D-Ala-D-Ala)-di-trans,octa-cis-undecaprenyl diphosphate + UMP
- MurG, UDP-N-acetylglucosamine:LPS N-acetylglucosamine transferase (COG0707; EC 2.4.1.227): BC6307_RS15180 (WP_066419813.1, 356 aa), BC6307_RS19020 (WP_084380512.1, 389 aa)
  Mur2Ac(oyl-L-Ala-gamma-D-Glu-L-Lys-D-Ala-D-Ala)-di-trans,octa-cis-undecaprenyl diphosphate + UDP-N-acetyl-alpha-D-glucosamine = beta-D-GlcNAc-(1->4)-Mur2Ac(oyl-L-Ala-gamma-D-Glu-L-Lys-D-Ala-D-Ala)-di-trans,octa-cis-undecaprenyl diphosphate + UDP + H(+)
- MurI, Glutamate racemase (COG0796; EC 5.1.1.3): BC6307_RS16550 (WP_066420247.1, 265 aa)
  L-glutamate = D-glutamate
- DdlA, D-alanine-D-alanine ligase (COG1181; EC 6.3.2.4): BC6307_RS24125 (WP_066417749.1, 356 aa)
  2 D-alanine + ATP = D-alanyl-D-alanine + ADP + phosphate + H(+)
- Alr, Alanine racemase (COG0787; EC 5.1.1.1): BC6307_RS24170 (WP_066417774.1, 386 aa)
  L-alanine = D-alanine

Pathway or system: Mureine biosynthesis.
